Lipopolysaccharide biosynthesis in Mycobacterium senriense
Subsystem of 2775496.3 (emmamglass/ProbioticsAndWomensHealth), a genome-scale metabolic model of Mycobacterium senriense. It holds 8 reactions and 8 genes.
The model file names no subsystems; reactions are grouped by the subsystem or pathway that their identifiers have in BiGG, VMH, KEGG or MetaCyc, so a group may be only a fragment of its pathway.
Identifiers like bacc:BRDCF_p905 are KEGG genes, often of other species, which seem to stand in for this genome's matching genes.

1. Udp-2,3-Bis(3-Hydroxytetradecanoyl)Glucosamine:2,3-Bis-(3-Hydroxytetradecanoyl)-Alpha-D-Glucosaminyl-1-Phosphate 2,3-Bis(3-Hydroxytetradecanoyl)-Glucosaminyltransferase (rxn03159_c), EC 2.4.1.182
   UDP-2,3-bis(3-hydroxytetradecanoyl)glucosamine + Lipid X <=> Lipid A disaccharide + UDP  (cytosol)
   Genes: bacc:BRDCF_p905

2. Lipid-A 4'-Kinase (rxn27286_c), EC 2.7.1.130
   ATP + Lipid A disaccharide <=> Lipid IV(A) + ADP + H+  (cytosol)
   Genes: vei:Veis_4893

3. D-Glycero-Beta-D-Manno-Heptose 1,7-Bisphosphate 7-Phosphohydrolase (rxn03919_c), EC 3.1.3.82
   D-Glycero-D-manno-heptose1-7-bisphosphate + H2O <=> D-Glycero-D-manno-heptose1-phosphate + Phosphate  (cytosol)
   Genes: mit:OCO_09910

4. LAUROYLACYLTRAN-RXN (rxn20026_c), EC 2.3.1.-, 2.3.1.241
   kdo2-lipid iva + Dodecanoyl-ACP <=> Lauroyl-KDO2-lipid IV(A) + ACP  (cytosol)
   Genes: gme:Gmet_1688

5. sedoheptulose 7-phosphate isomerase (rxn13947_c), EC 5.3.1.28
   Sedoheptulose7-phosphate <=> D-Glycero-D-manno-heptose7-phosphate  (cytosol)
   Genes: svi:Svir_08100 or mshg:MSG_04046 or myo:OEM_35970

6. D-glycero-alpha-D-manno-heptose 7-phosphate aldose-ketose-isomerase (rxn16611_c), EC 5.3.1.28
   Sedoheptulose7-phosphate <=> (5R)-5-[(1R)-1-hydroxy-2-(phosphonatooxy)ethyl]-alpha-D-lyxopyranose  (cytosol)
   Genes: svi:Svir_08100 or mshg:MSG_04046 or myo:OEM_35970

7. ATP:D-glycero-alpha-D-manno-heptose 7-phosphate 1-phosphotransferase (rxn16612_c), EC 2.7.1.168
   ATP + (5R)-5-[(1R)-1-hydroxy-2-(phosphonatooxy)ethyl]-alpha-D-lyxopyranose <=> (5R)-5-[(1R)-1-hydroxy-2-(phosphonatooxy)ethyl]-1-O-phosphonato-alpha-D-lyxopyranose + ADP + H+  (cytosol)
   Genes: mpa:MAP_0935

8. D-Glycero-Alpha-D-Manno-Heptose 1,7-Bisphosphate 7-Phosphohydrolase (rxn16613_c), EC 3.1.3.83
   (5R)-5-[(1R)-1-hydroxy-2-(phosphonatooxy)ethyl]-1-O-phosphonato-alpha-D-lyxopyranose + H2O <=> 1-O-phosphonato-D-glycero-alpha-D-manno-heptopyranose + Phosphate  (cytosol)
   Genes: mit:OCO_09910